# 1 > 1 > 8 > 1 > 6 > 2

Organism: Solanum tuberosum
Source: MapMan bin assignment (Mercator4 v7, UniTato)

1 > 1 > 8 > 1 > 6 > 2 > 1 (3):
- Soltu.DM.02G011600
- Soltu.DM.06G030400
- Soltu.DM.11G023190

1 > 1 > 8 > 1 > 6 > 2 > 2 (2):
Soltu.DM.01G015090, Soltu.DM.03G035550

Identifier: 1.1.8.1.6.2
Parent bin: Photosynthesis > photophosphorylation > chlororespiration > NADH dehydrogenase-like (NDH) complex > assembly and maintenance
Child terms with annotated genes: 1 > 1 > 8 > 1 > 6 > 2 > 1 (3); 1 > 1 > 8 > 1 > 6 > 2 > 2 (2)
